Pathway: Histidine metabolism - Chryseobacterium daecheongense
KEGG pathway cdae00340
Organism: Chryseobacterium daecheongense (Prokaryotes > Bacteria > Bacteroidota > Chryseobacterium)
The steps and any description are KEGG's general ones. This genome's genes are matched to them by orthology.
Class: Metabolism > Amino acid metabolism

[Histidine biosynthesis, PRPP => histidine (module M00026, complete in this genome)]
1) 5-Phospho-alpha-D-ribose 1-diphosphate <=> 1-(5-Phospho-D-ribosyl)-ATP. 1-(5-Phospho-D-ribosyl)-ATP + Diphosphate <=> ATP + 5-Phospho-alpha-D-ribose 1-diphosphate (R01071, EC 2.4.2.17). Catalysed by ATP phosphoribosyltransferase: hisG (MUU74_13975).
2) 1-(5-Phospho-D-ribosyl)-ATP => Phosphoribosyl-AMP. 1-(5-Phospho-D-ribosyl)-ATP + H2O <=> Phosphoribosyl-AMP + Diphosphate (R04035, EC 3.6.1.31). Catalysed by phosphoribosyl-AMP cyclohydrolase / phosphoribosyl-ATP pyrophosphohydrolase: hisIE (MUU74_13935).
3) Phosphoribosyl-AMP => 5-(5-Phospho-D-ribosylaminoformimino)-1-(5-phosphoribosyl)-imidazole-4-carboxamide. Phosphoribosyl-AMP + H2O <=> 5-(5-Phospho-D-ribosylaminoformimino)-1-(5-phosphoribosyl)-imidazole-4-carboxamide (R04037, EC 3.5.4.19). Catalysed by phosphoribosyl-AMP cyclohydrolase / phosphoribosyl-ATP pyrophosphohydrolase: hisIE.
4) 5-(5-Phospho-D-ribosylaminoformimino)-1-(5-phosphoribosyl)-imidazole-4-carboxamide <=> N-(5'-Phospho-D-1'-ribulosylformimino)-5-amino-1-(5''-phospho-D-ribosyl)-4-imidazolecarboxamide (R04640, EC 5.3.1.16). Catalysed by phosphoribosylformimino-5-aminoimidazole carboxamide ribotide isomerase: hisA (MUU74_13945).
5) N-(5'-Phospho-D-1'-ribulosylformimino)-5-amino-1-(5''-phospho-D-ribosyl)-4-imidazolecarboxamide => D-erythro-1-(Imidazol-4-yl)glycerol 3-phosphate. N-(5'-Phospho-D-1'-ribulosylformimino)-5-amino-1-(5''-phospho-D-ribosyl)-4-imidazolecarboxamide + L-Glutamine <=> D-erythro-1-(Imidazol-4-yl)glycerol 3-phosphate + 1-(5'-Phosphoribosyl)-5-amino-4-imidazolecarboxamide + L-Glutamate (R04558, EC 4.3.2.10). Catalysed by imidazole glycerol-phosphate synthase subunit HisF: hisF (MUU74_13940); imidazole glycerol-phosphate synthase subunit HisH: hisH (MUU74_13950).
6) D-erythro-1-(Imidazol-4-yl)glycerol 3-phosphate => 3-(Imidazol-4-yl)-2-oxopropyl phosphate. D-erythro-1-(Imidazol-4-yl)glycerol 3-phosphate <=> 3-(Imidazol-4-yl)-2-oxopropyl phosphate + H2O (R03457, EC 4.2.1.19). Catalysed by imidazoleglycerol-phosphate dehydratase / histidinol-phosphatase: hisB (MUU74_13960).
7) 3-(Imidazol-4-yl)-2-oxopropyl phosphate <=> L-Histidinol phosphate. L-Histidinol phosphate + 2-Oxoglutarate <=> 3-(Imidazol-4-yl)-2-oxopropyl phosphate + L-Glutamate (R03243, EC 2.6.1.9). Catalysed by histidinol-phosphate aminotransferase: hisC (MUU74_13965).
8) L-Histidinol phosphate => L-Histidinol. L-Histidinol phosphate + H2O <=> L-Histidinol + Orthophosphate (R03013, EC 3.1.3.15). Catalysed by imidazoleglycerol-phosphate dehydratase / histidinol-phosphatase: hisB.
9) L-Histidinol => L-Histidinal. L-Histidinol + NAD+ <=> L-Histidinal + NADH + H+ (R03012, EC 1.1.1.23). Catalysed by histidinol dehydrogenase: hisD (MUU74_13970).
10) L-Histidinal => L-Histidine. L-Histidinal + H2O + NAD+ <=> L-Histidine + NADH + H+ (R01163, EC 1.1.1.23). Catalysed by histidinol dehydrogenase: hisD.

[Histidine degradation, histidine => N-formiminoglutamate => glutamate (module M00045, complete in this genome)]
1) L-Histidine => Urocanate. L-Histidine <=> Urocanate + Ammonia (R01168, EC 4.3.1.3). Catalysed by histidine ammonia-lyase: hutH (MUU74_02030), MUU74_06465.
2) Urocanate => 4-Imidazolone-5-propanoate. 4-Imidazolone-5-propanoate <=> Urocanate + H2O (R02914, EC 4.2.1.49). Catalysed by urocanate hydratase: MUU74_11620.
3) 4-Imidazolone-5-propanoate => N-Formimino-L-glutamate. 4-Imidazolone-5-propanoate + H2O <=> N-Formimino-L-glutamate (R02288, EC 3.5.2.7). Catalysed by imidazolonepropionase: hutI (MUU74_07440).
4) N-Formimino-L-glutamate => N-Formyl-L-glutamate. Reaction R02286. No gene is listed for this step.
5) N-Formyl-L-glutamate => L-Glutamate. Reaction R00525. No gene is listed for this step.
Alternative to steps 4-5: N-Formimino-L-glutamate => L-Glutamate. N-Formimino-L-glutamate + H2O <=> L-Glutamate + Formamide (R02285, EC 3.5.3.8). Catalysed by formiminoglutamase: hutG (MUU74_07445).

[Further reactions]
Imidazole-4-acetaldehyde => Imidazole-4-acetate. Imidazole-4-acetaldehyde + NAD+ + H2O <=> Imidazole-4-acetate + NADH + H+ (R04065, EC 1.2.1.3). Catalysed by aldehyde dehydrogenase (NAD+): MUU74_10950.

[Modules complete in this genome]
Histidine biosynthesis, PRPP => histidine (M00026)
Histidine degradation, histidine => N-formiminoglutamate => glutamate (M00045)
